One subsystem of EMBL GEMs Acinetobacter marinus ANC 3699, a genome-scale metabolic model of Acinetobacter marinus ANC 3699: 76 reactions and 46 genes.
The model file names no subsystems; reactions are grouped by the subsystem or pathway that their identifiers have in BiGG, VMH, KEGG or MetaCyc, so a group may be only a fragment of its pathway.

1. Adenylate kinase, EC 2.7.4.3
   AMP + ATP <-> 2 ADP  (cytosol)
   Genes: WP_092616121.1

2. Adentylate kinase (GTP), EC 2.7.4.4
   AMP + GTP <-> ADP + GDP  (cytosol)
   Genes: WP_092616121.1

3. Adenylate cyclase, EC 4.6.1.1
   ATP -> CAMP + Diphosphate  (cytosol)
   Genes: WP_092614307.1 or WP_092616311.1

4. 3',5'-cyclic-nucleotide phosphodiesterase, EC 3.1.4.53
   CAMP + H2O -> AMP + H+  (cytosol)
   Genes: WP_092617035.1

5. Ap4A synthetase, EC 2.7.7
   2 ATP + H+ -> P1,P4-Bis(5'-adenosyl) tetraphosphate + Diphosphate  (cytosol)

6. Ap4A hydrolase, EC 3.6.1.41
   P1,P4-Bis(5'-adenosyl) tetraphosphate + H2O -> 2 ADP + 2 H+  (cytosol)
   Genes: WP_092614907.1 or WP_092620292.1

7. ATP amine hydrolysis (spontaneous), EC 3.5.4.18
   ATP + H+ + H2O -> ITP + Ammonium  (cytosol)
   Genes: none (spontaneous)

8. Adentylate kinase (ITP)
   AMP + ITP <-> ADP + IDP  (cytosol)
   Genes: WP_092616121.1

9. Nucleoside-triphosphatase (ITP), EC 3.6.1.5
   H2O + ITP -> H+ + IDP + Phosphate  (cytosol)
   Genes: WP_092617674.1

10. Nucleoside triphosphate pyrophosphorylase (itp), EC 3.6.1.8
   H2O + ITP -> H+ + IMP + Diphosphate  (cytosol)
   Genes: WP_092614695.1 or WP_092618658.1

11. 5'-nucleotidase (IMP), EC 3.1.3.5
   H2O + IMP -> Inosine + Phosphate  (cytosol)
   Genes: WP_092614787.1

12. Insosine kinase, EC 2.7.1.73
   ATP + Inosine -> ADP + H+ + IMP  (cytosol)

13. Cytosine deaminase, EC 3.5.4.1
   Cytosine + H+ + H2O -> Ammonium + Uracil  (cytosol)
   Genes: WP_092614287.1

14. Uracil phosphoribosyltransferase, EC 2.4.2.9
   5-Phospho-alpha-D-ribose 1-diphosphate + Uracil -> Diphosphate + UMP  (cytosol)
   Genes: WP_092620330.1

15. 5'-nucleotidase (UMP), EC 3.1.3.5
   H2O + UMP -> Phosphate + Uridine  (cytosol)
   Genes: WP_092614787.1

16. UMP kinase, EC 2.7.4.4
   ATP + UMP <-> ADP + UDP  (cytosol)
   Genes: WP_092614290.1 or WP_092617098.1

17. Cytidylate kinase (CMP), EC 2.7.4.25
   ATP + CMP <-> ADP + CDP  (cytosol)
   Genes: WP_092614290.1

18. Nucleoside-diphosphate kinase (ATP:CDP), EC 2.7.4.6
   ATP + CDP <-> ADP + CTP  (cytosol)
   Genes: WP_092616121.1 or WP_092620458.1

19. Nucleoside-triphosphatase (CTP), EC 3.6.1.5
   CTP + H2O -> CDP + H+ + Phosphate  (cytosol)
   Genes: WP_092617674.1

20. Ribonucleoside-diphosphate reductase (CDP), EC 1.17.4.1
   CDP + Reduced thioredoxin -> DCDP + H2O + Oxidized thioredoxin  (cytosol)
   Genes: WP_092616999.1 or WP_092618257.1 or (WP_092620377.1 and WP_092620380.1)

21. Cytidylate kinase (dCMP), EC 2.7.4.25
   ATP + DCMP <-> ADP + DCDP  (cytosol)
   Genes: WP_092614290.1

22. Nucleoside-diphosphate kinase (ATP:dCDP), EC 2.7.4.6
   ATP + DCDP <-> ADP + DCTP  (cytosol)
   Genes: WP_092616121.1 or WP_092620458.1

23. DCTP deaminase, EC 3.5.4.13
   DCTP + H+ + H2O -> DUTP + Ammonium  (cytosol)
   Genes: WP_092617896.1

24. DUTP diphosphatase, EC 3.6.1.23
   DUTP + H2O -> DUMP + H+ + Diphosphate  (cytosol)
   Genes: WP_092614484.1 or WP_092618023.1 or WP_092618658.1

25. 5'-nucleotidase (dUMP), EC 3.1.3.89
   DUMP + H2O -> Deoxyuridine + Phosphate  (cytosol)
   Genes: WP_092614787.1

26. Deoxyuridine kinase (ATP:Deoxyuridine), EC 2.7.1.21
   ATP + Deoxyuridine -> ADP + DUMP + H+  (cytosol)

27. Thymidylate synthase, EC 2.1.1.45
   DUMP + 5,10-Methylenetetrahydrofolate -> 7,8-Dihydrofolate + DTMP  (cytosol)
   Genes: WP_092614766.1 or WP_092619316.1

28. DTMP kinase, EC 2.7.4.9
   ATP + DTMP <-> ADP + DTDP  (cytosol)
   Genes: WP_092621618.1

29. Nucleoside-diphosphate kinase (ATP:dTDP), EC 2.7.4.6
   ATP + DTDP <-> ADP + DTTP  (cytosol)
   Genes: WP_092616121.1 or WP_092620458.1

30. Nucleoside triphosphate pyrophosphorylase (dttp), EC 3.6.1.19
   DTTP + H2O -> DTMP + H+ + Diphosphate  (cytosol)
   Genes: WP_092614484.1 or WP_092618658.1

31. 5'-nucleotidase (dTMP), EC 3.1.3.89
   DTMP + H2O -> Phosphate + Thymidine  (cytosol)
   Genes: WP_092614787.1

32. Thymidine kinase (ATP:thymidine), EC 2.7.1.21
   ATP + Thymidine -> ADP + DTMP + H+  (cytosol)

33. Uridylate kinase (dUMP), EC 2.7.4.9
   ATP + DUMP <-> ADP + DUDP  (cytosol)
   Genes: WP_092617098.1 or WP_092621618.1

34. Nucleoside-diphosphate kinase (ATP:dUDP), EC 2.7.4.6
   ATP + DUDP <-> ADP + DUTP  (cytosol)
   Genes: WP_092616121.1 or WP_092620458.1

35. Nucleoside triphosphate pyrophosphorylase (dctp), EC 3.6.1.65
   DCTP + H2O -> DCMP + H+ + Diphosphate  (cytosol)
   Genes: WP_092614484.1 or WP_092618658.1 or WP_092619631.1

36. 5'-nucleotidase (dCMP), EC 3.1.3.89
   DCMP + H2O -> Deoxycytidine + Phosphate  (cytosol)
   Genes: WP_092614787.1

37. Nucleoside triphosphate pyrophosphorylase (ctp), EC 3.6.1.8
   CTP + H2O -> CMP + H+ + Diphosphate  (cytosol)
   Genes: WP_092618658.1 or WP_092619631.1

38. Diguanylate cyclase
   2 GTP -> 2 Diphosphate + Cyclic diguanosine monophosphate  (cytosol)
   Genes: WP_092616588.1 or WP_092617035.1 or WP_092617089.1 or WP_092618576.1 or WP_092618697.1 or WP_092619072.1 or WP_092620259.1 or WP_092620368.1 or WP_092620888.1

39. GTP amine hydrolysis (spontaneous)
   GTP + H+ + H2O -> Ammonium + XTP  (cytosol)
   Genes: none (spontaneous)

40. Nucleoside triphosphate pyrophosphorylase (xtp), EC 3.6.1.66
   H2O + XTP -> H+ + Diphosphate + Xanthosine 5'-phosphate  (cytosol)
   Genes: WP_092614695.1

41. 5'-nucleotidase (XMP), EC 3.1.3.5
   H2O + Xanthosine 5'-phosphate -> Phosphate + Xanthosine  (cytosol)
   Genes: WP_092614787.1

42. Linear diguanylate phosphodiesterase
   H2O + 5-Phosphoguanylyl(3->5)guanosine -> 2 GMP + H+  (cytosol)

43. Guanylate kinase (GMP:ATP), EC 2.7.4.8
   ATP + GMP <-> ADP + GDP  (cytosol)
   Genes: WP_092618928.1

44. 5'-nucleotidase (GMP), EC 3.1.3.5
   GMP + H2O -> Guanosine + Phosphate  (cytosol)
   Genes: WP_092614787.1

45. Purine-nucleoside phosphorylase (Guanosine), EC 2.4.2.15
   Guanosine + Phosphate <-> Guanine + Alpha-D-Ribose 1-phosphate  (cytosol)

46. Guanine deaminase, EC 3.5.4.3
   Guanine + H+ + H2O -> Ammonium + Xanthine  (cytosol)
   Genes: WP_092616652.1

47. Xanthine dehydrogenase, EC 1.17.1.4
   H2O + NAD+ + Xanthine -> H+ + NADH + Urate  (cytosol)
   Genes: WP_092621314.1 or (WP_092615231.1 and WP_092615234.1)

48. Guanine phosphoribosyltransferase, EC 2.4.2.8
   Guanine + 5-Phospho-alpha-D-ribose 1-diphosphate -> GMP + Diphosphate  (cytosol)
   Genes: WP_092620914.1

49. Nucleoside-diphosphate kinase (ATP:GDP), EC 2.7.4.6
   ATP + GDP <-> ADP + GTP  (cytosol)
   Genes: WP_092616121.1 or WP_092620458.1

50. Nucleoside-diphosphate kinase (ATP:UDP), EC 2.7.4.6
   ATP + UDP <-> ADP + UTP  (cytosol)
   Genes: WP_092616121.1 or WP_092620458.1

51. Nucleoside triphosphate pyrophosphorylase (utp), EC 3.6.1.8
   H2O + UTP -> H+ + Diphosphate + UMP  (cytosol)
   Genes: WP_092618658.1

52. Nicotinate-nucleotide adenylyltransferase, EC 2.7.7.18
   ATP + H+ + Nicotinate D-ribonucleotide <-> Deamino-NAD+ + Diphosphate  (cytosol)
   Genes: WP_092618069.1

53. 5'-nucleotidase (dIMP)
   DIMP + H2O -> Deoxyinosine + Phosphate  (cytosol)
   Genes: WP_092614787.1

54. Purine-nucleoside phosphorylase (Deoxyinosine), EC 2.4.2.4
   Deoxyinosine + Phosphate <-> 2-Deoxy-D-ribose 1-phosphate + Hypoxanthine  (cytosol)

55. Hypoxanthine dehydrogenase, EC 1.17.1.4
   H2O + Hypoxanthine + NAD+ -> H+ + NADH + Xanthine  (cytosol)
   Genes: WP_092615231.1 and WP_092615234.1

56. Hypoxanthine phosphoribosyltransferase (Hypoxanthine), EC 2.4.2.8
   Hypoxanthine + 5-Phospho-alpha-D-ribose 1-diphosphate -> IMP + Diphosphate  (cytosol)
   Genes: WP_092620914.1

57. 5'-nucleotidase (CMP), EC 3.1.3.91
   CMP + H2O -> Cytidine + Phosphate  (cytosol)
   Genes: WP_092614787.1

58. 5'-nucleotidase (AMP), EC 3.1.3.5
   AMP + H2O -> Adenosine + Phosphate  (cytosol)
   Genes: WP_092614787.1

59. Adenosine deaminase, EC 3.5.4.4
   Adenosine + H+ + H2O -> Inosine + Ammonium  (cytosol)
   Genes: WP_092614754.1 or WP_092616652.1

60. Adenosine kinase, EC 2.7.1.74
   Adenosine + ATP -> ADP + AMP + H+  (cytosol)
   Genes: WP_092616121.1 or WP_092617824.1

61. Nucleoside-triphosphatase (GTP), EC 3.6.5.6
   GTP + H2O -> GDP + H+ + Phosphate  (cytosol)
   Genes: WP_092617674.1

62. Nucleoside triphosphate pyrophosphorylase (gtp), EC 3.6.1.8
   GTP + H2O -> GMP + H+ + Diphosphate  (cytosol)
   Genes: WP_092615534.1 or WP_092618658.1

63. Nucleoside triphosphate pyrophosphorylase (atp), EC 3.6.1.8
   ATP + H2O -> AMP + H+ + Diphosphate  (cytosol)
   Genes: WP_092618658.1

64. Ribonucleoside-diphosphate reductase (ADP), EC 1.17.4.1
   ADP + Reduced thioredoxin -> DADP + H2O + Oxidized thioredoxin  (cytosol)
   Genes: WP_092616999.1 or WP_092618257.1 or (WP_092620377.1 and WP_092620380.1)

65. Deoxyadenylate kinase, EC 2.7.4.3
   ATP + DAMP <-> ADP + DADP  (cytosol)
   Genes: WP_092616121.1 or WP_092618570.1

66. Nucleoside-diphosphate kinase (ATP:dADP), EC 2.7.4.6
   ATP + DADP <-> ADP + DATP  (cytosol)
   Genes: WP_092616121.1 or WP_092620458.1

67. Nucleoside triphosphate pyrophosphorylase (datp), EC 3.6.1.19
   DATP + H2O -> DAMP + H+ + Diphosphate  (cytosol)
   Genes: WP_092618658.1

68. 5'-nucleotidase (dAMP), EC 3.1.3.89
   DAMP + H2O -> Deoxyadenosine + Phosphate  (cytosol)
   Genes: WP_092614787.1

69. Deoxyadenosine deaminase, EC 3.5.4.4
   Deoxyadenosine + H+ + H2O -> Deoxyinosine + Ammonium  (cytosol)
   Genes: WP_092614754.1

70. Ribonucleoside-diphosphate reductase (GDP), EC 1.17.4.1
   GDP + Reduced thioredoxin -> DGDP + H2O + Oxidized thioredoxin  (cytosol)
   Genes: WP_092616999.1 or WP_092618257.1 or (WP_092620377.1 and WP_092620380.1)

71. Deoxyguanylate kinase (dGMP:ATP), EC 2.7.4.8
   ATP + DGMP <-> ADP + DGDP  (cytosol)
   Genes: WP_092618928.1

72. Nucleoside-diphosphate kinase (ATP:dGDP), EC 2.7.4.6
   ATP + DGDP <-> ADP + DGTP  (cytosol)
   Genes: WP_092616121.1 or WP_092620458.1

73. Nucleoside triphosphate pyrophosphorylase (dgtp), EC 3.6.1.19
   DGTP + H2O -> DGMP + H+ + Diphosphate  (cytosol)
   Genes: WP_092615534.1 or WP_092618658.1

74. 5'-nucleotidase (dGMP), EC 3.1.3.89
   DGMP + H2O -> Deoxyguanosine + Phosphate  (cytosol)
   Genes: WP_092614787.1

75. Nucleoside triphosphate tripolyhydrolase, EC 3.1.5.1
   DGTP + H2O -> Deoxyguanosine + Inorganic triphosphate  (cytosol)
   Genes: WP_092617450.1

76. Ribonucleoside-diphosphate reductase (UDP), EC 1.17.4.1
   Reduced thioredoxin + UDP -> DUDP + H2O + Oxidized thioredoxin  (cytosol)
   Genes: WP_092616999.1 or WP_092618257.1 or (WP_092620377.1 and WP_092620380.1)

Genes: WP_092614754.1, WP_092616652.1, WP_092616121.1, WP_092614307.1, WP_092616311.1, WP_092617824.1, WP_092614907.1, WP_092620292.1, WP_092614287.1, WP_092614290.1, WP_092618570.1, WP_092617896.1, WP_092618928.1, WP_092616588.1, WP_092617035.1, WP_092617089.1, WP_092618576.1, WP_092618697.1, WP_092619072.1, WP_092620259.1, WP_092620368.1, WP_092620888.1, WP_092621618.1, WP_092614484.1, WP_092618023.1, WP_092618658.1, WP_092620914.1, WP_092615231.1, WP_092615234.1, WP_092620458.1, WP_092618069.1, WP_092614787.1, WP_092617674.1, WP_092615534.1, WP_092614695.1, WP_092619631.1, WP_092617450.1, WP_092616999.1, WP_092618257.1, WP_092620377.1, WP_092620380.1, WP_092614766.1, WP_092619316.1, WP_092617098.1, WP_092620330.1, WP_092621314.1

Subsystem: Nucleotide Salvage Pathway